Organism: Biomaibacter acetigenes. Proteins placed by automatic annotation (unreviewed entries).

Sub-pathway: 2-hydroxy-3-oxobutyl phosphate from D-ribulose 5-phosphate
Step 1 of 1: 3,4-dihydroxy-2-butanone-4-phosphate synthase (EC 4.1.99.12); GTP cyclohydrolase II (EC 3.5.4.25). Genes: ribBA (D2962_14075, A0A3G2R874)
  D-ribulose 5-phosphate = (2S)-2-hydroxy-3-oxobutyl phosphate + formate + H(+) [RHEA:18457]
  GTP + 4 H2O = 2,5-diamino-6-hydroxy-4-(5-phosphoribosylamino)-pyrimidine + formate + 2 phosphate + 3 H(+) [RHEA:23704]

Sub-pathway: 5-amino-6-(D-ribitylamino)uracil from GTP
Step 2 of 4: diaminohydroxyphosphoribosylaminopyrimidine deaminase (EC 3.5.4.26); 5-amino-6-(5-phosphoribosylamino)uracil reductase (EC 1.1.1.193). Genes: ribD (D2962_14085, A0A3G2RA17)
  2,5-diamino-6-hydroxy-4-(5-phosphoribosylamino)-pyrimidine + H2O + H(+) = 5-amino-6-(5-phospho-D-ribosylamino)uracil + NH4(+) [RHEA:21868]
  5-amino-6-(5-phospho-D-ribitylamino)uracil + NADP(+) = 5-amino-6-(5-phospho-D-ribosylamino)uracil + NADPH + H(+) [RHEA:17845]

Sub-pathway: riboflavin from 2-hydroxy-3-oxobutyl phosphate and 5-amino-6-(D-ribitylamino)uracil
Step 1 of 2: 6,7-dimethyl-8-ribityllumazine synthase (EC 2.5.1.78). Genes: ribH (D2962_14070, A0A3G2R9Z1)
  (2S)-2-hydroxy-3-oxobutyl phosphate + 5-amino-6-(D-ribitylamino)uracil = 6,7-dimethyl-8-(1-D-ribityl)lumazine + phosphate + 2 H2O + H(+) [RHEA:26152]

Pathway: riboflavin biosynthesis (cofactor biosynthesis) in Biomaibacter acetigenes.
